ZBTB21: predicted functional interactions
Reactome functional interaction network. Organism: Homo sapiens.

ZBTB21 has a predicted functional interaction (classifier score) with CBX3 (0.91), CIC (0.91), DDX17 (0.88), HDAC1 (0.88), NHLH1 (0.91), PARP1 (0.92), ZBTB14 (0.94), ZBTB24 (0.91), ZBTB38 (0.89), ZKSCAN8 (0.89), ZMYM2 (0.91), ZNF160 (0.89), ZNF248 (0.92), ZNF25 (0.92), ZNF320 (0.89), ZNF33A (0.89), ZNF33B (0.89), ZNF35 (0.88), ZNF362 (0.88), ZNF37A (0.91), ZNF397 (0.91), ZNF516 (0.89), ZNF559 (0.88), ZNF599 (0.88), ZNF684 (0.88), ZNF76 (0.89), ZNF778 (0.90), ZNF79 (0.88), ZSCAN16 (0.89), ZXDB (0.91).